Organism: Maribrevibacterium harenarium. Proteins placed by automatic annotation (unreviewed entries).

Member: enoyl-[acyl-carrier-protein] reductase (NADH) (EC 1.3.1.9); trans-2-enoyl-CoA reductase (NAD(+)) (EC 1.3.1.44). Genes: fabV (FJM67_12980, A0A501WJY1)
  a 2,3-saturated acyl-[ACP] + NAD(+) = a (2E)-enoyl-[ACP] + NADH + H(+) [RHEA:10240]
  a 2,3-saturated acyl-CoA + NAD(+) = a (2E)-enoyl-CoA + NADH + H(+) [RHEA:18177]
Member: 3-hydroxyacyl-[acyl-carrier-protein] dehydratase (EC 4.2.1.59); trans-2-decenoyl-[acyl-carrier-protein] isomerase (EC 5.3.3.14). Genes: fabA (FJM67_10910, A0A501WKE8)
  a (3R)-hydroxyacyl-[ACP] = a (2E)-enoyl-[ACP] + H2O [RHEA:13097]
  (3R)-hydroxydecanoyl-[ACP] = (2E)-decenoyl-[ACP] + H2O [RHEA:41860]
  (2E)-decenoyl-[ACP] = (3Z)-decenoyl-[ACP] [RHEA:23568]
Member: 3-oxoacyl-[acyl-carrier-protein] reductase (EC 1.1.1.100). Genes: fabG (FJM67_00210, A0A501X4Z1)
  a (3R)-hydroxyacyl-[ACP] + NADP(+) = a 3-oxoacyl-[ACP] + NADPH + H(+) [RHEA:17397]
Member: beta-ketoacyl-[acyl-carrier-protein] synthase I (EC 2.3.1.41). Genes: fabB (FJM67_10915, A0A501WNQ8)
  a fatty acyl-[ACP] + malonyl-[ACP] + H(+) = a 3-oxoacyl-[ACP] + holo-[ACP] + CO2 [RHEA:22836]
  (3Z)-decenoyl-[ACP] + malonyl-[ACP] + H(+) = 3-oxo-(5Z)-dodecenoyl-[ACP] + holo-[ACP] + CO2 [RHEA:54940]
Member: beta-ketoacyl-[acyl-carrier-protein] synthase I (EC 2.3.1.41); beta-ketoacyl-[acyl-carrier-protein] synthase II (EC 2.3.1.179). Genes: fabF (FJM67_00220, A0A501X4Y9)
  a fatty acyl-[ACP] + malonyl-[ACP] + H(+) = a 3-oxoacyl-[ACP] + holo-[ACP] + CO2 [RHEA:22836]
  (9Z)-hexadecenoyl-[ACP] + malonyl-[ACP] + H(+) = 3-oxo-(11Z)-octadecenoyl-[ACP] + holo-[ACP] + CO2 [RHEA:55040]
Other members. Genes: FJM67_04600 (A0A501X235), acpP (FJM67_00215, A0A501X4N3)

Pathway: fatty acid biosynthesis (lipid metabolism) in Maribrevibacterium harenarium.
